L-phenylalanine biosynthesis in Rubricoccus marinus

Class: Amino-acid biosynthesis. Proteins placed by automatic annotation (unreviewed entries).

Other members. Genes: BSZ36_10490 (A0A259U039)
